Protein glycosylation in Chaetura pelagica

Class: Protein modification. Proteins placed by automatic annotation (unreviewed entries).

Member: UDP-N-acetylglucosamine--dolichyl-phosphate N-acetylglucosaminephosphotransferase (EC 2.7.8.15). Genes: M959_12516 (A0A093BH45)
  a di-trans,poly-cis-dolichyl phosphate + UDP-N-acetyl-alpha-D-glucosamine = an N-acetyl-alpha-D-glucosaminyl-diphospho-di-trans,poly-cis-dolichol + UMP [RHEA:13289]
Member: N-acetylgalactosaminide beta-1,3-galactosyltransferase (EC 2.4.1.122). Genes: M959_05799 (A0A093B986)
  an N-acetyl-alpha-D-galactosaminyl derivative + UDP-alpha-D-galactose = a beta-D-galactosyl-(1->3)-N-acetyl-alpha-D-galactosaminyl derivative + UDP + H(+) [RHEA:15621]
Member: alpha-1,6-mannosyl-glycoprotein 6-beta-N-acetylglucosaminyltransferase (EC 2.4.1.155). Genes: M959_13331 (A0A093DHT2)
  N(4)-{beta-D-GlcNAc-(1->2)-[beta-D-GlcNAc-(1->4)]-alpha-D-Man-(1->3)-[beta-D-GlcNAc-(1->2)-alpha-D-Man-(1->6)]-beta-D-Man-(1->4)-beta-D-GlcNAc-(1->4)-beta-D-GlcNAc}-L-asparaginyl-[protein] + UDP-N-acetyl-alpha-D-glucosamine = N(4)-{beta-D-GlcNAc-(1->2)-[beta-D-GlcNAc-(1->4)]-alpha-D-Man-(1->3)-[beta-D-GlcNAc-(1->2)-[beta-D-GlcNAc-(1->6)]-alpha-D-Man-(1->6)]-beta-D-Man-(1->4)-beta-D-GlcNAc-(1->4)-beta-D-GlcNAc}-L-asparaginyl-[protein] + UDP + H(+) [RHEA:16921]
Member: GDP-Man:Man2GlcNAc2-PP-dolichol alpha-1,6-mannosyltransferase (EC 2.4.1.257); GDP-Man:Man1GlcNAc2-PP-dolichol alpha-1,3-mannosyltransferase (EC 2.4.1.132). Genes: M959_11842 (A0A093BMA1)
  an alpha-D-Man-(1->3)-beta-D-Man-(1->4)-beta-D-GlcNAc-(1->4)-alpha-D-GlcNAc-diphospho-di-trans,poly-cis-dolichol + GDP-alpha-D-mannose = an alpha-D-Man-(1->3)-[alpha-D-Man-(1->6)]-beta-D-Man-(1->4)-beta-D-GlcNAc-(1->4)-alpha-D-GlcNAc-diphospho-di-trans,poly-cis-dolichol + GDP + H(+) [RHEA:29519]
  a beta-D-Man-(1->4)-beta-D-GlcNAc-(1->4)-alpha-D-GlcNAc-diphospho-di-trans,poly-cis-dolichol + GDP-alpha-D-mannose = an alpha-D-Man-(1->3)-beta-D-Man-(1->4)-beta-D-GlcNAc-(1->4)-alpha-D-GlcNAc-diphospho-di-trans,poly-cis-dolichol + GDP + H(+) [RHEA:29515]
Member: polypeptide N-acetylgalactosaminyltransferase (EC 2.4.1.41). Genes: M959_14562 (A0A093BEX6), M959_12223 (A0A093BHD1)
  L-threonyl-[protein] + UDP-N-acetyl-alpha-D-galactosamine = a 3-O-[N-acetyl-alpha-D-galactosaminyl]-L-threonyl-[protein] + UDP + H(+) [RHEA:52424]
  L-seryl-[protein] + UDP-N-acetyl-alpha-D-galactosamine = a 3-O-[N-acetyl-alpha-D-galactosaminyl]-L-seryl-[protein] + UDP + H(+) [RHEA:23956]
Member. Genes: M959_06049 (A0A093BAU3)
  an N-acetyl-alpha-neuraminyl-(2->3)-beta-D-galactosyl-(1->4)-N-acetyl-beta-D-glucosaminyl derivative + GDP-beta-L-fucose = an alpha-Neu5Ac-(2->3)-beta-D-Gal-(1->4)-[alpha-L-Fuc-(1->3)]-beta-D-GlcNAc derivative + GDP + H(+) [RHEA:56076]
Other members. Genes: M959_00097 (A0A093BDC7), M959_12036 (A0A093BHG1), M959_13938 (A0A093BI52), M959_13161 (A0A093BKX7), M959_14906 (A0A093BL76), M959_04912 (A0A093DF77)
